# RNA processing > RNA surveillance > mRNA deadenylation-dependent decay > mRNA decapping complex > hydrolase component DCP2

Organism: Schrenkiella parvula
Source: MapMan bin assignment (PLAZA 5.0)

Genes assigned to this bin (4):
Sp3g29060, Sp7g03020, Sp7g01550, Sp6g30460

Identifier: 16.4.2.2.2
Parent bin: RNA processing > RNA surveillance > mRNA deadenylation-dependent decay > mRNA decapping complex
